UDP-N-acetyl-alpha-D-glucosamine biosynthesis in Caballeronia fortuita

Class: Nucleotide-sugar biosynthesis. Proteins placed by automatic annotation (unreviewed entries).

Sub-pathway: UDP-N-acetyl-alpha-D-glucosamine from N-acetyl-alpha-D-glucosamine 1-phosphate
Step 1 of 1: UDP-N-acetylglucosamine diphosphorylase (EC 2.7.7.23); glucosamine-1-phosphate N-acetyltransferase (EC 2.3.1.157). Genes: glmU (AWB77_00044, A0A157Z0T9)
  N-acetyl-alpha-D-glucosamine 1-phosphate + UTP + H(+) = UDP-N-acetyl-alpha-D-glucosamine + diphosphate [RHEA:13509]
  alpha-D-glucosamine 1-phosphate + acetyl-CoA = N-acetyl-alpha-D-glucosamine 1-phosphate + CoA + H(+) [RHEA:13725]
